EMBL GEMs Actinomadura madurae DSM 43067: Murein Recycling
Organism: Actinomadura madurae DSM 43067
14 reactions and 19 genes.
The model file names no subsystems; reactions are grouped by the subsystem or pathway that their identifiers have in BiGG, VMH, KEGG or MetaCyc, so a group may be only a fragment of its pathway.

- D-Alanyl-D-alanine + H2O => 2 D-Alanine in the cytosol. D-alanine-D-alanine dipeptidase (EC 3.4.13.22), encoded by WP_081842833.1.
- H2O + Two disacharide linked murein units, pentapeptide crosslinked tetrapeptide (A2pm->D-ala) (middle of chain) => Two linked disacharide pentapeptide and tetrapeptide murein units (uncrosslinked, middle of chain) in the periplasm. Murein D,D-endopeptidase (murein5px4p) (periplasm), encoded by WP_075021338.1 or WP_075023996.1 or WP_083597549.1.
- H2O + Three disacharide linked murein units (tetrapeptide crosslinked tetrapeptide (A2pm->D-ala) & tetrapeptide corsslinked tetrapeptide (A2pm->D-ala)) (middle of chain) => Three disacharide linked murein units (tetrapeptide crosslinked tetrapeptide (A2pm->D-ala), one uncrosslinked tetrapaptide) (middle of chain) in the periplasm. Murein D,D-endopeptidase (murein4px4px4p) (periplasm), encoded by WP_075021338.1 or WP_075023996.1 or WP_083597549.1.
- Three disacharide linked murein units (tetrapeptide crosslinked tetrapeptide (A2pm->D-ala), one uncrosslinked tetrapaptide) (middle of chain) => N-Acetyl-D-glucosamine(anhydrous)N-Acetylmuramyl-tetrapeptide + Two disacharide linked murein units, tetrapeptide corsslinked tetrapeptide (A2pm->D-ala) (middle of chain) in the periplasm. Murein lytic transglycosylase (murein4px4p4p) (periplasm), encoded by WP_083597344.1.
- N-Acetyl-D-glucosamine(anhydrous)N-Acetylmuramyl-tetrapeptide + H2O => L-alanine-D-glutamate-meso-2,6-diaminoheptanedioate-D-alanine + N-Acetyl-D-glucosamine(anhydrous)N-Acetylmuramic acid in the periplasm. N-Acetyl-D-glucosamine(anhydrous)N-Acetylmuramyl-tetrapeptide amidase (periplasm), encoded by K8Z49_RS35080.
- ATP [cytosol] + H2O [cytosol] + L-alanine-D-glutamate-meso-2,6-diaminoheptanedioate-D-alanine [periplasm] => L-alanine-D-glutamate-meso-2,6-diaminoheptanedioate-D-alanine [cytosol] + ADP [cytosol] + H+ [cytosol] + Phosphate [cytosol]. Tetrapeptide (LalaDgluMdapDala) transport via ABC system (periplasm), encoded by K8Z49_RS06680 and K8Z49_RS02310 and WP_075019714.1 and WP_075023011.1 and WP_083597346.1.
- L-alanine-D-glutamate-meso-2,6-diaminoheptanedioate-D-alanine + H2O => L-alanine-D-glutamate-meso-2,6-diaminoheptanedioate + D-Alanine in the cytosol. Tetrapeptide L,D-carboxypeptidase, encoded by WP_081842567.1.
- L-alanine-D-glutamate-meso-2,6-diaminoheptanedioate + ATP + UDP-N-acetylmuramate => ADP + H+ + Phosphate + UDP-N-acetylmuramoyl-L-alanyl-D-gamma-glutamyl-meso-2,6-diaminopimelate in the cytosol. UDP-N-acetylmuramate:L-alanyl-gamma-D-glutamyl-meso-diaminopimelate ligase, no gene assigned.
- H2O + Two disacharide linked murein units, tetrapeptide corsslinked tetrapeptide (A2pm->D-ala) (middle of chain) => Two linked disacharide tetrapeptide murein units (uncrosslinked, middle of chain) in the periplasm. Murein D,D-endopeptidase (murein4px4p) (periplasm), encoded by WP_075021338.1 or WP_075023996.1 or WP_083597549.1.
- Two linked disacharide tetrapeptide murein units (uncrosslinked, middle of chain) => 2 N-Acetyl-D-glucosamine(anhydrous)N-Acetylmuramyl-tetrapeptide in the periplasm. Murein lytic transglycosylase (murein4p4p) (periplasm), encoded by WP_083597344.1.
- H2O + Two disacharide linked murein units, pentapeptide corsslinked tripeptide (A2pm->A2pm) (middle of chain) => Two linked disacharide pentapeptide and tripeptide murein units (uncrosslinked, middle of chain) in the periplasm. Murein L,D-endopeptidase (murein5px3p) (periplasm), encoded by WP_075019686.1 or WP_075020864.1 or WP_075022080.1 or WP_075023036.1 or K8Z49_RS36595.
- Two linked disacharide tetrapeptide and tripeptide murein units (uncrosslinked, middle of chain) => N-Acetyl-D-glucosamine(anhydrous)N-Acetylmuramyl-tripeptide + N-Acetyl-D-glucosamine(anhydrous)N-Acetylmuramyl-tetrapeptide in the periplasm. Murein lytic transglycosylase (murein4p3p) (periplasm), encoded by WP_083597344.1.
- N-Acetyl-D-glucosamine(anhydrous)N-Acetylmuramyl-tripeptide + H2O => L-alanine-D-glutamate-meso-2,6-diaminoheptanedioate + N-Acetyl-D-glucosamine(anhydrous)N-Acetylmuramic acid in the periplasm. N-Acetyl-D-glucosamine(anhydrous)N-Acetylmuramyl-tripeptide amidase (periplasm), encoded by K8Z49_RS35080.
- ATP [cytosol] + H2O [cytosol] + L-alanine-D-glutamate-meso-2,6-diaminoheptanedioate [periplasm] => L-alanine-D-glutamate-meso-2,6-diaminoheptanedioate [cytosol] + ADP [cytosol] + H+ [cytosol] + Phosphate [cytosol]. Tripeptide (LalaDgluMdap) transport via ABC system (periplasm), encoded by (K8Z49_RS06680 and K8Z49_RS36825 and K8Z49_RS02310 and WP_075023011.1 and WP_083598086.1) or (K8Z49_RS06680 and K8Z49_RS02310 and WP_075019714.1 and WP_075023011.1 and WP_083598086.1).

Genes: K8Z49_RS06680, K8Z49_RS36825, K8Z49_RS02310, WP_075023011.1, WP_083598086.1, WP_075019714.1, WP_081842567.1, WP_083597346.1, K8Z49_RS35080, WP_081842833.1, WP_075021338.1, WP_075023996.1, WP_083597549.1, WP_075019686.1, WP_075020864.1, WP_075022080.1, WP_075023036.1, K8Z49_RS36595, WP_083597344.1